Pathway: Pentose and glucuronate interconversions - Actinoplanes ianthinogenes
KEGG pathway aih00040
Organism: Actinoplanes ianthinogenes (Prokaryotes > Bacteria > Actinomycetota > Actinoplanes)
Derived from the reference map by orthology, which does not show that the pathway is active here.
Class: Metabolism > Carbohydrate metabolism

## Glucuronate degradation, glucuronate => pyruvate + glyceraldehyde-3P (module M00061, complete in this genome)
1. D-Glucuronate <=> D-Fructuronate (R01482, EC 5.3.1.12). Catalysed by glucuronate isomerase: uxaC (Aiant_11900).
2. D-Fructuronate <=> D-Mannonate. D-Mannonate + NAD+ <=> D-Fructuronate + NADH + H+ (R02454, EC 1.1.1.57). Catalysed by fructuronate reductase: Aiant_11890.
3. D-Mannonate <=> 2-Dehydro-3-deoxy-D-gluconate. D-Mannonate <=> 2-Dehydro-3-deoxy-D-gluconate + H2O (R05606, EC 4.2.1.8). Catalysed by mannonate dehydratase: Aiant_00490, Aiant_04930.
4. 2-Dehydro-3-deoxy-D-gluconate <=> 2-Dehydro-3-deoxy-6-phospho-D-gluconate. ATP + 2-Dehydro-3-deoxy-D-gluconate <=> ADP + 2-Dehydro-3-deoxy-6-phospho-D-gluconate (R01541, EC 2.7.1.45). Catalysed by 2-dehydro-3-deoxygluconokinase: Aiant_26440.
5. 2-Dehydro-3-deoxy-6-phospho-D-gluconate <=> Pyruvate + D-Glyceraldehyde 3-phosphate. 2-Dehydro-3-deoxy-6-phospho-D-gluconate <=> D-Glyceraldehyde 3-phosphate + Pyruvate (R05605, EC 4.1.2.14). Catalysed by 2-dehydro-3-deoxyphosphogluconate aldolase / (4S)-4-hydroxy-2-oxoglutarate aldolase: Aiant_26450.

## Further reactions
UDP-glucose <=> UDP-glucuronate. UDP-glucose + H2O + 2 NAD+ <=> UDP-glucuronate + 2 NADH + 2 H+ (R00286, EC 1.1.1.22). Catalysed by UDPglucose 6-dehydrogenase: Aiant_71700.
Xylitol <=> D-Xylulose. Xylitol + NAD+ <=> D-Xylulose + NADH + H+ (R01896, EC 1.1.1.14). Catalysed by L-iditol 2-dehydrogenase: Aiant_20320.
D-Xylulose <=> D-Xylulose 5-phosphate. ATP + D-Xylulose <=> ADP + D-Xylulose 5-phosphate (R01639, EC 2.7.1.17). Catalysed by xylulokinase: xylB (Aiant_54550), Aiant_66180.
Pectin => Pectate. Pectin + n H2O <=> n Methanol + Pectate (R02362, EC 3.1.1.11). Catalysed by pectinesterase: Aiant_07080, Aiant_16550.
D-Glucose 1-phosphate => UDP-glucose. UTP + D-Glucose 1-phosphate <=> Diphosphate + UDP-glucose (R00289, EC 2.7.7.9). Catalysed by UTP--glucose-1-phosphate uridylyltransferase: Aiant_36680.
D-Galacturonate <=> D-Tagaturonate (R01983, EC 5.3.1.12). Catalysed by glucuronate isomerase: uxaC.
L-Xylulose <=> L-Xylulose 1-phosphate. ATP + L-Xylulose <=> ADP + L-Xylulose 1-phosphate (R01902, EC 2.7.1.5). Catalysed by rhamnulokinase: Aiant_68350.
L-Xylulose <=> L-Lyxose (R01906, EC 5.3.1.-). Catalysed by L-rhamnose isomerase / sugar isomerase: Aiant_70360.
D-Xylose <=> D-Xylulose (R01432, EC 5.3.1.5). Catalysed by xylose isomerase: xylA (Aiant_54540).
Xylitol => D-Xylose. Xylitol + Oxygen <=> D-Xylose + Hydrogen peroxide (R07152, EC 1.1.3.41). Catalysed by alditol oxidase: xyoA (Aiant_54240).
Pectate => 4-(4-Deoxy-alpha-D-gluc-4-enuronosyl)-D-galacturonate. Pectate <=> 4-(4-Deoxy-alpha-D-gluc-4-enuronosyl)-D-galacturonate + Pectate (R02361, EC 4.2.2.2). Catalysed by pectate lyase: Aiant_07070, pel (Aiant_11860), Aiant_40910, Aiant_76860; pectate lyase: Aiant_20920.
2-Dehydro-3-deoxy-D-gluconate <=> (4S)-4,6-Dihydroxy-2,5-dioxohexanoate. 2-Dehydro-3-deoxy-D-gluconate + NAD+ <=> (4S)-4,6-Dihydroxy-2,5-dioxohexanoate + NADH + H+ (R01542, EC 1.1.1.127). Catalysed by 2-dehydro-3-deoxy-D-gluconate 5-dehydrogenase: kduD (Aiant_19160).
D-Ribulose 5-phosphate <=> D-Xylulose 5-phosphate (R01529, EC 5.1.3.1). Catalysed by ribulose-phosphate 3-epimerase: rpe (Aiant_21410).
L-Arabinose <=> L-Ribulose (R01761, EC 5.3.1.4). Catalysed by L-arabinose isomerase: araA_1 (Aiant_08510), araA_2 (Aiant_12720).
L-Ribulose 5-phosphate <=> D-Xylulose 5-phosphate (R05850, EC 5.1.3.4). Catalysed by L-ribulose-5-phosphate 4-epimerase: araD (Aiant_12830).

## Compounds on the reference map, across all species
Pyruvate; 2-Oxoglutarate; UDP-glucose; D-Glucose 1-phosphate; Glycerone phosphate; Glycerol; UDP-glucuronate; D-Xylose; D-Glucuronate; D-Ribulose 5-phosphate; 2-Dehydro-3-deoxy-D-gluconate; D-Arabinose; D-Xylulose 5-phosphate; L-Arabinose; Glycolaldehyde; D-Ribulose; D-Xylulose; L-Xylulose; D-Galacturonate; Xylitol; 2,5-Dioxopentanoate; Pectate; Ribitol; D-Lyxose; D-Xylonate; L-Ribulose; D-Mannonate; L-Arabitol; D-Tagaturonate; 3-Dehydro-L-gulonate; Pectin; CDP-ribitol; L-Gulonate; D-Altronate; D-Fructuronate; D-Ribitol 5-phosphate; L-Ribulose 5-phosphate; L-Lyxose; D-Arabitol; D-Xylonolactone; Digalacturonate; L-Glyceraldehyde; D-Xylono-1,4-lactone; beta-D-Glucuronoside; L-Xylulose 5-phosphate; 2-Dehydro-3-deoxy-D-xylonate; 5-Dehydro-4-deoxy-D-glucuronate; (4S)-4,6-Dihydroxy-2,5-dioxohexanoate; (4R,5S)-4,5,6-Trihydroxy-2,3-dioxohexanoate; D-Glucuronate 1-phosphate; L-Xylonate; L-Lyxonate; 4-(4-Deoxy-alpha-D-gluc-4-enuronosyl)-D-galacturonate; L-Xylulose 1-phosphate; 3-Dehydro-L-gulonate 6-phosphate; L-Galactonate; 2-Dehydro-3-deoxy-L-galactonate; D-Ribulose 1-phosphate; 4-Deoxy-L-threo-hex-4-enopyranuronate

## Modules complete in this genome
Glucuronate degradation, glucuronate => pyruvate + glyceraldehyde-3P (M00061)

## Related pathways
Glycolysis / Gluconeogenesis; Citrate cycle (TCA cycle); Pentose phosphate pathway; Galactose metabolism; Ascorbate and aldarate metabolism; Amino sugar and nucleotide sugar metabolism; Glycerolipid metabolism; Inositol phosphate metabolism; Riboflavin metabolism
